29950.t000057 targets
Ricinus communis, PlantRegMap

Method: promoter motif matches that lie in conserved elements or pass the FunTFBS conservation filter

Targets with a functional binding site (FunTFBS) (7):
28515.t000015, 30128.t000096, 29439.t000008, 30170.t000165, 29912.t000269, 30078.t000125, 30154.t000034

Targets with a motif in a conserved element (28):
29950.t000054, 30147.t000379, 30099.t000113, 29983.t000079, 29092.t000019, 29986.t000059, 29599.t000001, 29726.t000164, 29883.t000097, 30217.t000007, 29842.t000116, 29929.t000142, 29683.t000005, 29616.t000006, 27524.t000012, 29684.t000014, 30170.t000211, 29908.t000008, 28657.t000017, 30190.t000508, 30147.t000159, 30138.t000255, 27758.t000014, 29739.t000064, 29773.t000009,
29693.t000082, 28077.t000005, 30170.t000685
